Organism: Aerococcus urinaehominis. Proteins placed by automatic annotation (unreviewed entries).

Member: D-alanine--D-alanine ligase (EC 6.3.2.4). Genes: ddl (AWM75_03905, A0A0X8FKX6)
  2 D-alanine + ATP = D-alanyl-D-alanine + ADP + phosphate + H(+) [RHEA:11224]
Member: UDP-N-acetylmuramate dehydrogenase (EC 1.3.1.98). Genes: murB (AWM75_07480, A0A0X8FMI7)
  UDP-N-acetyl-alpha-D-muramate + NADP(+) = UDP-N-acetyl-3-O-(1-carboxyvinyl)-alpha-D-glucosamine + NADPH + H(+) [RHEA:12248]
Member: glutamate racemase (EC 5.1.1.3). Genes: murI (AWM75_02290, A0A120IAR4)
  L-glutamate = D-glutamate [RHEA:12813]
Member: UDP-N-acetylmuramoyl-L-alanine--D-glutamate ligase (EC 6.3.2.9). Genes: murD (AWM75_06550, A0A0X8FLT5)
  UDP-N-acetyl-alpha-D-muramoyl-L-alanine + D-glutamate + ATP = UDP-N-acetyl-alpha-D-muramoyl-L-alanyl-D-glutamate + ADP + phosphate + H(+) [RHEA:16429]
Member: UDP-N-acetylglucosamine 1-carboxyvinyltransferase (EC 2.5.1.7). Genes: murA (AWM75_01545, A0A0X8FK81), murA (AWM75_03945, A0A0X8FKW8)
  phosphoenolpyruvate + UDP-N-acetyl-alpha-D-glucosamine = UDP-N-acetyl-3-O-(1-carboxyvinyl)-alpha-D-glucosamine + phosphate [RHEA:18681]
Member: phospho-N-acetylmuramoyl-pentapeptide-transferase (EC 2.7.8.13). Genes: mraY (AWM75_06545, A0A0X8FLT0)
  UDP-N-acetyl-alpha-D-muramoyl-L-alanyl-gamma-D-glutamyl-L-lysyl-D-alanyl-D-alanine + di-trans,octa-cis-undecaprenyl phosphate = Mur2Ac(oyl-L-Ala-gamma-D-Glu-L-Lys-D-Ala-D-Ala)-di-trans,octa-cis-undecaprenyl diphosphate + UMP [RHEA:21920]
Member: undecaprenyldiphospho-muramoylpentapeptide beta-N-acetylglucosaminyltransferase (EC 2.4.1.227). Genes: murG (AWM75_06555, A0A0X8FLS6)
  Mur2Ac(oyl-L-Ala-gamma-D-Glu-L-Lys-D-Ala-D-Ala)-di-trans,octa-cis-undecaprenyl diphosphate + UDP-N-acetyl-alpha-D-glucosamine = beta-D-GlcNAc-(1->4)-Mur2Ac(oyl-L-Ala-gamma-D-Glu-L-Lys-D-Ala-D-Ala)-di-trans,octa-cis-undecaprenyl diphosphate + UDP + H(+) [RHEA:23192]
Member: UDP-N-acetylmuramate--L-alanine ligase (EC 6.3.2.8). Genes: murC (AWM75_06185, A0A109RGW1)
  UDP-N-acetyl-alpha-D-muramate + L-alanine + ATP = UDP-N-acetyl-alpha-D-muramoyl-L-alanine + ADP + phosphate + H(+) [RHEA:23372]
Member: UDP-N-acetylmuramoyl-tripeptide--D-alanyl-D-alanine ligase (EC 6.3.2.10). Genes: murF (AWM75_03900, A0A0X8FLC3)
  D-alanyl-D-alanine + UDP-N-acetyl-alpha-D-muramoyl-L-alanyl-gamma-D-glutamyl-meso-2,6-diaminopimelate + ATP = UDP-N-acetyl-alpha-D-muramoyl-L-alanyl-gamma-D-glutamyl-meso-2,6-diaminopimeloyl-D-alanyl-D-alanine + ADP + phosphate + H(+) [RHEA:28374]
  UDP-N-acetyl-alpha-D-muramoyl-L-alanyl-gamma-D-glutamyl-L-lysine + D-alanyl-D-alanine + ATP = UDP-N-acetyl-alpha-D-muramoyl-L-alanyl-gamma-D-glutamyl-L-lysyl-D-alanyl-D-alanine + ADP + phosphate + H(+) [RHEA:16085]
Member: lipid II isoglutaminyl synthase (glutamine-hydrolyzing) (EC 6.3.5.13). Genes: murT (AWM75_01575, A0A0X8FK24)
  beta-D-GlcNAc-(1->4)-Mur2Ac(oyl-L-Ala-gamma-D-Glu-L-Lys-D-Ala-D-Ala)-di-trans,octa-cis-undecaprenyl diphosphate + L-glutamine + ATP + H2O = beta-D-GlcNAc-(1->4)-Mur2Ac(oyl-L-Ala-D-isoglutaminyl-L-Lys-D-Ala-D-Ala)-di-trans,octa-cis-undecaprenyl diphosphate + L-glutamate + ADP + phosphate + H(+) [RHEA:57928]
  beta-D-GlcNAc-(1->4)-Mur2Ac(oyl-L-Ala-gamma-D-Glu-L-Lys-D-Ala-D-Ala)-di-trans,octa-cis-undecaprenyl diphosphate + ATP = beta-D-GlcNAc-(1->4)-Mur2Ac(oyl-L-Ala-gamma-D-O-P-Glu-L-Lys-D-Ala-D-Ala)-di-trans,octa-cis-undecaprenyl diphosphate + ADP [RHEA:59488]
  beta-D-GlcNAc-(1->4)-Mur2Ac(oyl-L-Ala-gamma-D-O-P-Glu-L-Lys-D-Ala-D-Ala)-di-trans,octa-cis-undecaprenyl diphosphate + NH4(+) = beta-D-GlcNAc-(1->4)-Mur2Ac(oyl-L-Ala-D-isoglutaminyl-L-Lys-D-Ala-D-Ala)-di-trans,octa-cis-undecaprenyl diphosphate + phosphate + H(+) [RHEA:57932]
Other members. Genes: AWM75_06455 (A0A0X8FLR0), AWM75_06085 (A0A0X8FMV0)

Pathway: peptidoglycan biosynthesis (cell wall biogenesis) in Aerococcus urinaehominis.
